Vesicle trafficking > post-Golgi trafficking > vesicle tethering > Golgin-mediated tethering > golgin (GRIP)
Carica papaya, MapMan bin assignment (PLAZA 5.0)

Identifier: 22.3.4.10.1
Parent bin: Vesicle trafficking > post-Golgi trafficking > vesicle tethering > Golgin-mediated tethering

Genes assigned to this bin (2):
- Cpa.g.sc55.186
- Cpa.g.sc1414.4
